Selenocysteinyl-tRNA(Sec) biosynthesis in Peteryoungia ipomoeae

Class: Aminoacyl-tRNA biosynthesis. Proteins placed by automatic annotation (unreviewed entries).

Sub-pathway: L-seryl-tRNA(Sec) from L-serine and tRNA(Sec)
Step 1 of 1: serine--tRNA ligase (EC 6.1.1.11). Genes: serS (FAA97_04060, A0A4S8P781)
  tRNA(Ser) + L-serine + ATP = L-seryl-tRNA(Ser) + AMP + diphosphate + H(+) [RHEA:12292]
  tRNA(Sec) + L-serine + ATP = L-seryl-tRNA(Sec) + AMP + diphosphate + H(+) [RHEA:42580]
